Citric Acid Cycle in Grimontia indica AK16
Subsystem of EMBL GEMs Grimontia indica AK16, a genome-scale metabolic model of Grimontia indica AK16. It holds 13 reactions and 20 genes.
The model file names no subsystems; reactions are grouped by the subsystem or pathway that their identifiers have in BiGG, VMH, KEGG or MetaCyc, so a group may be only a fragment of its pathway.

- CoA + S Succinyldihydrolipoamide => Succinyl-CoA + Dihydrolipoamide in the cytosol. Oxoglutarate dehydrogenase (dihydrolipoamide S-succinyltransferase) (EC 2.3.1.61), encoded by WP_002542031.1.
- ATP + CoA + Succinate <=> ADP + Phosphate + Succinyl-CoA in the cytosol. Succinyl-CoA synthetase (ADP-forming) (EC 6.2.1.5), encoded by WP_002539560.1 and WP_002539561.1.
- Fumarate + Menaquinol 8 => Menaquinone 8 + Succinate in the cytosol. Fumarate reductase, encoded by WP_002535610.1 and WP_002535611.1 and WP_002535612.1 and WP_002535614.1.
- 2-Demethylmenaquinol 8 + Fumarate => 2-Demethylmenaquinone 8 + Succinate in the cytosol. Fumarate reductase (EC 1.3.99.1), encoded by WP_002535610.1 and WP_002535611.1 and WP_002535612.1 and WP_002535614.1.
- Fumarate + H2O <=> L-Malate in the cytosol. Fumarase (EC 4.2.1.2), encoded by WP_002538594.1 or WP_002541364.1.
- L-Malate + NAD+ <=> H+ + NADH + Oxaloacetate in the cytosol. Malate dehydrogenase (EC 1.1.1.37), encoded by WP_002536486.1.
- Acetyl-CoA + H2O + Oxaloacetate => Citrate + CoA + H+ in the cytosol. Citrate synthase (EC 2.3.3.3), encoded by WP_002539570.1.
- Citrate <=> Isocitrate in the cytosol. Aconitase (EC 4.2.1.3), encoded by WP_002537413.1.
- Cis-Aconitate + H2O <=> Isocitrate in the cytosol. Aconitase (half-reaction B, Isocitrate hydro-lyase) (EC 4.2.1.3), encoded by WP_002537413.1.
- Isocitrate + NADP+ <=> 2-Oxoglutarate + CO2 + NADPH in the cytosol. Isocitrate dehydrogenase (NADP) (EC 1.1.1.42), encoded by WP_002539149.1.
- 2-Oxoglutarate + CoA + NAD+ => CO2 + NADH + Succinyl-CoA in the cytosol. 2-Oxogluterate dehydrogenase (EC 2.3.1.61), encoded by WP_002537408.1 and WP_002539562.1 and WP_002539563.1.
- Citrate <=> Cis-Aconitate + H2O in the cytosol. Aconitase (half-reaction A, Citrate hydro-lyase) (EC 4.2.1.3), encoded by WP_002537413.1.
- FADH2 + Fumarate => FAD + Succinate in the cytosol. Succinate dehydrogenase (EC 1.3.5.1), encoded by WP_002539565.1 and WP_002539566.1 and WP_002539568.1 and WP_002539569.1.